EMBL GEMs Actinophytocola xinjiangensis CGMCC 4 4663: Sulfur metabolism
Organism: Actinophytocola xinjiangensis CGMCC 4 4663
6 reactions and 3 genes.
The model file names no subsystems; reactions are grouped by the subsystem or pathway that their identifiers have in BiGG, VMH, KEGG or MetaCyc, so a group may be only a fragment of its pathway.

- Reduced FMN + O2 + Taurine → Aminoacetaldehyde + FMN + H+ + H2O + Sulfite in the cytosol. FMNH2 dependent monooxygenase, encoded by WP_075136569.1.
- Aminoacetaldehyde + H2O + Nicotinamide adenine dinucleotide → Glycine + 2 H+ + Nicotinamide adenine dinucleotide - reduced in the cytosol. Aminoacetaldehyde oxidation, no gene assigned.
- 5 H+ + 3 Nicotinamide adenine dinucleotide phosphate - reduced + Sulfite → 3 H2O + Hydrogen sulfide + 3 Nicotinamide adenine dinucleotide phosphate in the cytosol. Sulfite reductase (NADPH2) (EC 1.8.1.2), no gene assigned.
- H2O + Bimane conjugated mycothiol (mtb) → 1D-myo-inositol 2-deoxy-D-glucopyranoside + Acetyl-cystine-bimane in the cytosol. MSHAMID, encoded by WP_075136089.1.
- Acetyl-CoA + Cys-1D-myo-inositol 2-deoxy-D-glucopyranoside → Coenzyme A + Mycothiol (reduced) in the cytosol. Mycothiol synthase, encoded by WP_075134513.1.
- 3 H2O + 3 Nicotinamide adenine dinucleotide phosphate + Methanethiol ⇌ 4 H+ + Methanesulfonate + 3 Nicotinamide adenine dinucleotide phosphate - reduced in the cytosol. Metanesulfonate reductase  NADPH2 (EC 1.8.2.2), no gene assigned.